Galactose metabolism in Megasphaera micronuciformis F0359
Subsystem of AGORA2 Megasphaera micronuciformis F0359, a genome-scale metabolic model of Megasphaera micronuciformis F0359, version 2.01. It holds 3 reactions and 3 genes.
Reactions are grouped by the subsystem they have in other AGORA2 strains.

1. Galactose-1-Phosphate Uridylyltransferase (GALT), EC 2.7.7.10, 2.7.7.64
   D-galactopyranose 1-phosphate + proton + UTP <-> Diphosphate + UDP-D-galactose(2-)  (cytoplasm)
   Genes: HMPREF9429_RS05700

2. UDPglucose 4-Epimerase (UDPG4E), EC 5.1.3.2
   UDPglucose <-> UDP-D-galactose(2-)  (cytoplasm)
   Genes: HMPREF9429_RS07740

3. UTP-Glucose-1-Phosphate Uridylyltransferase (GALU), EC 2.7.7.9
   D-Glucose 1-phosphate + proton + UTP <-> Diphosphate + UDPglucose  (cytoplasm)
   Genes: HMPREF9429_RS04205